A KEGG organism pathway
Organism: Bombiscardovia nodaiensis (Prokaryotes > Bacteria > Actinomycetota > Bombiscardovia)
Projected from a reference pathway through KEGG orthologs, so not all of it need apply to this organism.
Only part of this genome's gene assignments is listed here.

Genes:
- rfe (KIM372_05450): undecaprenyl-phosphate alpha-N-acetylglucosaminyl 1-phosphate transferase [K02851; EC 2.7.8.33, 2.7.8.35]

Name of this pathway: Exopolysaccharide biosynthesis - Bombiscardovia nodaiensis
KEGG pathway bnk00543
Class: Metabolism > Glycan biosynthesis and metabolism

Extracellular polysaccharides or exopolysaccharides (EPS) are diverse macromolecules synthesized by microorganisms and secreted into the surrounding environment. Major parts of biofilms for bacterial communities are formed by exopolysaccharides, such as colonic acid, alginate, Psl polysaccharide, poly-N-acetyl-glucosamine and vibrio polysaccharide. Other examples of EPSs include amylovoran and stewartan in plant-pathogenic bacteria, as well as industrially used xanthan.
